Lipopolysaccharide Biosynthesis / Recycling in Sphingomonas phyllosphaerae FA2
Subsystem of EMBL GEMs Sphingomonas phyllosphaerae FA2, a genome-scale metabolic model of Sphingomonas phyllosphaerae FA2. It holds 4 reactions.
The model file names no subsystems; reactions are grouped by the subsystem or pathway that their identifiers have in BiGG, VMH, KEGG or MetaCyc, so a group may be only a fragment of its pathway.

- Undecaprenyl phosphate + UDPgalactose -> UMP + Undecaprenyl-diphosphate-galactose in the cytosol. Galactosyltransferase LPS O antigen biosynthesis, no gene assigned.
- DTDP-L-rhamnose + Undecaprenyl-diphosphate-galactose -> DTDP + H+ + Undecaprenyl-diphosphate-galactose-rhamnose in the cytosol. Rhamnosyl transferase LPS O antigen biosynthesis, no gene assigned.
- GDP-D-mannose + Undecaprenyl-diphosphate-galactose-rhamnose -> GDP + H+ + Undecaprenyl-diphosphate-galactose-rhamnose-mannose in the cytosol. Mannosyl transferase LPS O antigen biosynthesis, no gene assigned.
- Undecaprenyl-diphosphate-galactose-rhamnose-mannose + CDP-abequose -> CDP + H+ + Undecaprenyl diphosphate galactose-rhamnose-mannose-abequose in the cytosol. Abequosyl transferase LPS O antigen biosynthesis, no gene assigned.